One subsystem of EMBL GEMs Thermoanaerobacter uzonensis DSM 18761, a genome-scale metabolic model of Thermoanaerobacter uzonensis DSM 18761: 4 reactions and 6 genes.
The model file names no subsystems; reactions are grouped by the subsystem or pathway that their identifiers have in BiGG, VMH, KEGG or MetaCyc, so a group may be only a fragment of its pathway.

reaction | equation | compartment | EC | gene rule | PMID
R R  butanediol dehydrogenase | NAD+ + R R 2 3 Butanediol <=> H+ + NADH + R Acetoin | cytosol | 1.1.1.4 | WP_072968897.1 | -
Butyrate kinase | ATP + Butyrate (n-C4:0) => ADP + Butanoyl phosphate | cytosol | 2.7.2.7 | WP_072967234.1 or WP_072968171.1 or WP_072968177.1 | -
Phosphate butyryltransferase | Butanoyl-CoA + Phosphate <=> CoA + Butanoyl phosphate | cytosol | 2.3.1.19 | WP_072968162.1 or WP_072968175.1 | -
HCO3 equilibration reaction | CO2 + H2O <=> H+ + Bicarbonate | cytosol | 4.2.1.1 | none (spontaneous) | -

Genes: WP_072968897.1, WP_072967234.1, WP_072968171.1, WP_072968177.1, WP_072968162.1, WP_072968175.1

Subsystem: Butanoate metabolism